L-tyrosine biosynthesis III

Organism: Kalanchoe laxiflora
Source: KlaxifloraCyc enzyme list, placed on PMN pathways by enzyme name (computationally predicted pathway/genome database)

Identifier: PWY-6120
Pathway class: L-tyrosine Biosynthesis
Expected taxonomic range: Embryophyta; Fungi; Bacteria
References: PMID 12354106, 4206476, 4379953, 15171683, 2590341

Summary (from the reference record of this pathway):
General Background The three aromatic amino acids, L-tryptophan, L-tyrosine, and L-phenylalanine, derived from the common precursor chorismate, are constituents of proteins, and precursors of many plant secondary metabolites. Two steps are required for conversion of prephenate to L-tyrosine: a dehydrogenation/decarboxylation and a transamination. Two possible routes for this conversion are known. In the route described in tyrosine biosynthesis I the decarboxylation occurs first, resulting in the intermediate 4-hydroxyphenylpyruvate, followed by a transamination to L-tyrosine. In the second route, described here, transamination occurs first, resulting in formation of L-arogenate, which is subsequently decarboxylated to L-tyrosine. While the first route has been confirmed in many microorganisms, including E.coli and yeast, some other bacteria, including cyanobacteria, as well as many plants, employ the arogenate route [PMID 4206476, 3298985]. The two routes have been reported to co-exist in many microorganisms. In addition, the 4-hydroxyphenylpyruvate route cannot be completely ruled out for plants based on these facts: 1) early studies detected prephenate dehydrogenase activity in mung bean shoots [PMID 4379953]. 2) the Arabidopsis arogenate dehydrogenase TyrAAT2 presents a weak prephenate dehydrogenase activity [PMID 12354106], even though the high Km for prephenate and low specific activity of prephenate dehydrogenase reaction indicates the reaction is unlikely physiologically significant. Two types of arogenate dehydrogenase are known, that utilze either NADP+ or NAD+. These two types are described by the pathways tyrosine biosynthesis II and tyrosine biosynthesis III, respectively. About This Pathway The two key reactions in this pathway are catalyzed by the enzymes prephenate aminotransferase and arogenate dehydrogenase, respectively. Arogenate is the branch-point and the immediate precursor for the synthesis of both tyrosine and phenylalanine. Arogenate dehydrogenase is the key enzyme channeling arogenate towards tyrosine synthesis. Its activity is strongly feedback inhibited by tyrosine. The Arabidopsis arogenate dehydrogenase [PMID 12354106], as well as the enzyme from the cyanobacterium Synechocystis sp. PCC 6803 [PMID 15171683], are strictly NADP-dependent (see tyrosine biosynthesis II). The enzymes from maize and the actinobacterium Actinoplanes missouriensis [PMID 2590341] are strictly NAD-dependent.

Reaction steps:
1. chorismate => prephenate (EC 5.4.99.5; CHORISMATEMUT-RXN)
   enzyme: chorismate mutase, encoded by Kalax.0107s0036, Kalax.0107s0093, Kalax.0648s0003, Kalax.0152s0041, Kalax.0434s0027, Kalax.0208s0026, Kalax.0020s0124, Kalax.0847s0015
2. prephenate + L-aspartate <=> L-arogenate + oxaloacetate (EC 2.6.1.78; PREPHENATE-ASP-TRANSAMINE-RXN)
   no enzyme is linked to this step in the database
3. prephenate + L-glutamate <=> L-arogenate + 2-oxoglutarate (EC 2.6.1.79; PREPHENATE-TRANSAMINE-RXN)
   no enzyme is linked to this step in the database
   follows step 1
4. L-arogenate + NAD+ => L-tyrosine + CO2 + NADH (EC 1.3.1.43; CYCLOHEXADIENYL-DEHYDROGENASE-RXN)
   enzyme: arogenate dehydrogenase, encoded by Kalax.1076s0007, Kalax.0033s0067, Kalax.0245s0041, Kalax.0297s0041
   follows step 2

Genes (12): Kalax.0107s0036, Kalax.0107s0093, Kalax.0648s0003, Kalax.0152s0041, Kalax.0434s0027, Kalax.0208s0026, Kalax.0020s0124, Kalax.0847s0015, Kalax.1076s0007, Kalax.0033s0067, Kalax.0245s0041, Kalax.0297s0041
